Butanoate metabolism - Neisseria meningitidis M01-240355 (serogroup B)
KEGG pathway nms00650
Organism: Neisseria meningitidis M01-240355 (serogroup B) (Prokaryotes > Bacteria > Betaproteobacteria > Neisseria)
Derived from the reference map by orthology, which does not show that the pathway is active here.
Class: Metabolism > Carbohydrate metabolism

Reactions
Succinate semialdehyde => Succinate. Succinate semialdehyde + NAD+ + H2O <=> Succinate + NADH + H+ (R00713, EC 1.2.1.16, 1.2.1.24). Catalysed by succinate-semialdehyde dehydrogenase / glutarate-semialdehyde dehydrogenase: NMBM01240355_1415; succinate-semialdehyde dehydrogenase: NMBM01240355_1287.
Succinate semialdehyde => Succinate. Succinate semialdehyde + NADP+ + H2O <=> Succinate + NADPH + H+ (R00714, EC 1.2.1.16, 1.2.1.79). Catalysed by succinate-semialdehyde dehydrogenase / glutarate-semialdehyde dehydrogenase: NMBM01240355_1415; succinate-semialdehyde dehydrogenase: NMBM01240355_1287.
Succinate <=> Fumarate. Quinone + Succinate <=> Hydroquinone + Fumarate (R02164, EC 1.3.5.1). Catalysed by succinate dehydrogenase flavoprotein subunit: sdhA (NMBM01240355_0948); succinate dehydrogenase iron-sulfur subunit: NMBM01240355_0949; succinate dehydrogenase cytochrome b subunit: sdhC (NMBM01240355_0946); succinate dehydrogenase membrane anchor subunit: sdhD (NMBM01240355_0947).
Pyruvate => (S)-2-Acetolactate. (S)-2-Acetolactate + CO2 <=> 2 Pyruvate (R00226, EC 2.2.1.6). Catalysed by acetolactate synthase I/II/III large subunit: ilvB (NMBM01240355_1489); acetolactate synthase I/III small subunit: ilvN (NMBM01240355_1488).
(R)-Acetoin <=> (R,R)-Butane-2,3-diol. (R,R)-Butane-2,3-diol + NAD+ <=> (R)-Acetoin + NADH + H+ (R02946, EC 1.1.1.4). Catalysed by (R,R)-butanediol dehydrogenase / meso-butanediol dehydrogenase / diacetyl reductase: gutB (NMBM01240355_0606).
Diacetyl => (R)-Acetoin. (R)-Acetoin + NAD+ <=> Diacetyl + NADH + H+ (R02855, EC 1.1.1.303). Catalysed by (R,R)-butanediol dehydrogenase / meso-butanediol dehydrogenase / diacetyl reductase: gutB.
meso-2,3-Butanediol <=> (S)-Acetoin. meso-2,3-Butanediol + NAD+ <=> (S)-Acetoin + NADH + H+ (R10504, EC 1.1.1.-). Catalysed by (R,R)-butanediol dehydrogenase / meso-butanediol dehydrogenase / diacetyl reductase: gutB.

Compounds on the reference map, across all species
Pyruvate; Acetyl-CoA; L-Glutamate; 2-Oxoglutarate; Succinate; Succinyl-CoA; Fumarate; Methanol; Butanoyl-CoA; Acetoacetate; Acetone; Succinate semialdehyde; Butanoic acid; Acetoacetyl-CoA; 4-Aminobutanoate; (S)-3-Hydroxy-3-methylglutaryl-CoA; (R)-Malate; Diacetyl; (R)-Acetoin; Crotonoyl-CoA; 4-Hydroxybutanoic acid; (R)-3-Hydroxybutanoate; (S)-3-Hydroxybutanoyl-CoA; Maleic acid; Butanal; (S)-Acetoin; Propan-2-ol; Vinylacetyl-CoA; Glutaconyl-1-CoA; Butanoylphosphate; 2-Hydroxyglutarate; (R,R)-Butane-2,3-diol; (S,S)-Butane-2,3-diol; 2-Hydroxyglutaryl-CoA; (R)-3-Hydroxybutanoyl-CoA; (R)-3-((R)-3-Hydroxybutanoyloxy)butanoate; (S)-2-Acetolactate; 1-Butanol; Poly-beta-hydroxybutyrate; 3-Butynoate; 3-Butyn-1-al; 3-Butyn-1-ol; 4-Hydroxybutyryl-CoA; Methyl acetate; meso-2,3-Butanediol; Propane; Butane

Related pathways
Glycolysis / Gluconeogenesis; Citrate cycle (TCA cycle); Alanine, aspartate and glutamate metabolism; Arginine and proline metabolism; Pyruvate metabolism; Vitamin B6 metabolism
